A KEGG organism pathway
Organism: Sediminicola sp. YIK13 (Prokaryotes > Bacteria > Bacteroidota > Sediminicola)
Genes are placed on KEGG's reference pathway by orthology. The organism may not use every step.

Reaction sequence 1
1) Propanoyl-CoA => (S)-Methylmalonyl-CoA. ATP + Propanoyl-CoA + HCO3- <=> ADP + Orthophosphate + (S)-Methylmalonyl-CoA (R01859, EC 6.4.1.3). Catalysed by propionyl-CoA carboxylase beta subunit: SB49_09480.
2) (S)-Methylmalonyl-CoA <=> (R)-Methylmalonyl-CoA. (R)-Methylmalonyl-CoA <=> (S)-Methylmalonyl-CoA (R02765, EC 5.1.99.1). Catalysed by methylmalonyl-CoA/ethylmalonyl-CoA epimerase: SB49_12380.
3) (R)-Methylmalonyl-CoA <=> Succinyl-CoA (R00833, EC 5.4.99.2). Catalysed by methylmalonyl-CoA mutase: SB49_06525, SB49_06530.

Further reactions
* Propanoyl-CoA <=> Propionyladenylate. Propionyladenylate + CoA <=> AMP + Propanoyl-CoA (R00926, EC 6.2.1.1). Catalysed by acetyl-CoA synthetase: SB49_09485.
* Propionyladenylate <=> Propanoate. ATP + Propanoate <=> Diphosphate + Propionyladenylate (R01354, EC 6.2.1.1). Catalysed by acetyl-CoA synthetase: SB49_09485.
* Propanoyl phosphate <=> Propanoyl-CoA. Propanoyl-CoA + Orthophosphate <=> Propanoyl phosphate + CoA (R00921, EC 2.3.1.8). Catalysed by phosphate acetyltransferase: SB49_02955.
* Thiamin diphosphate + 2-Oxobutanoate => 2-(alpha-Hydroxypropyl)thiamine diphosphate. 2-Oxobutanoate + Thiamin diphosphate <=> 2-(alpha-Hydroxypropyl)thiamine diphosphate + CO2 (R10996, EC 1.2.4.4). Catalysed by 2-oxoisovalerate dehydrogenase E1 component: SB49_03740.
* 2-(alpha-Hydroxypropyl)thiamine diphosphate + Enzyme N6-(lipoyl)lysine <=> Enzyme N6-(S-propyldihydrolipoyl)lysine + Thiamin diphosphate (R10997, EC 1.2.4.4). Catalysed by 2-oxoisovalerate dehydrogenase E1 component: SB49_03740.
* Enzyme N6-(dihydrolipoyl)lysine => Enzyme N6-(lipoyl)lysine. Enzyme N6-(dihydrolipoyl)lysine + NAD+ <=> Enzyme N6-(lipoyl)lysine + NADH + H+ (R07618, EC 1.8.1.4). Catalysed by dihydrolipoyl dehydrogenase: SB49_01850, SB49_03345.
* Propanoate <=> Propanoyl phosphate. ATP + Propanoate <=> ADP + Propanoyl phosphate (R01353, EC 2.7.2.1). Catalysed by acetate kinase: SB49_02960.
* beta-Alanine <=> 3-Oxopropanoate. beta-Alanine + 2-Oxoglutarate <=> 3-Oxopropanoate + L-Glutamate (R00908, EC 2.6.1.19). Catalysed by 4-aminobutyrate aminotransferase / (S)-3-amino-2-methylpropionate transaminase / 5-aminovalerate transaminase: SB49_14360.
* Acetyl-CoA => Malonyl-CoA. ATP + Acetyl-CoA + HCO3- <=> ADP + Orthophosphate + Malonyl-CoA (R00742, EC 6.4.1.2). Catalysed by acetyl-CoA carboxylase, biotin carboxylase subunit: SB49_12495; acetyl-CoA carboxylase carboxyl transferase subunit alpha: SB49_01560; acetyl-CoA carboxylase carboxyl transferase subunit beta: SB49_00355; acetyl-CoA carboxylase biotin carboxyl carrier protein: SB49_10825, SB49_12490.
* Succinate <=> Succinyl-CoA. ATP + Succinate + CoA <=> ADP + Orthophosphate + Succinyl-CoA (R00405, EC 6.2.1.5). Catalysed by succinyl-CoA synthetase alpha subunit: SB49_04485; succinyl-CoA synthetase beta subunit: sucC (SB49_07135).

Compounds on the reference map, across all species
Acetyl-CoA; Succinate; Thiamin diphosphate; Malonyl-CoA; Succinyl-CoA; beta-Alanine; Propanoyl-CoA; 2-Oxobutanoate; Glycerone phosphate; Propanoate; (S)-Lactate; 3-Oxopropanoate; (S)-Lactaldehyde; Propanal; Acrylic acid; Methylglyoxal; Propane-1,2-diol; (S)-Methylmalonyl-CoA; Propynoate; Lactoyl-CoA; Propenoyl-CoA; 3-Hydroxypropanoate; (R)-Methylmalonyl-CoA; Methylmalonate; 2-Methylcitrate; beta-Alanyl-CoA; Propanoyl phosphate; (Z)-But-2-ene-1,2,3-tricarboxylate; (2S,3R)-3-Hydroxybutane-1,2,3-tricarboxylate; Hydroxyacetone; 3-Hydroxypropionyl-CoA; Propane-1-ol; Propionyladenylate; 2-Hydroxybutanoic acid; 3-Oxopropionyl-CoA; (S)-Methylmalonate semialdehyde; Enzyme N6-(lipoyl)lysine; Enzyme N6-(dihydrolipoyl)lysine; 2-(alpha-Hydroxypropyl)thiamine diphosphate; Enzyme N6-(S-propyldihydrolipoyl)lysine; 2-Methyl-trans-aconitate

Name of this pathway: Propanoate metabolism - Sediminicola sp. YIK13
KEGG pathway syi00640
Class: Metabolism > Carbohydrate metabolism

Related pathways
* Glycolysis / Gluconeogenesis; Citrate cycle (TCA cycle); Glycine, serine and threonine metabolism; Cysteine and methionine metabolism; Valine, leucine and isoleucine degradation; beta-Alanine metabolism; Pyruvate metabolism; C5-Branched dibasic acid metabolism; Pantothenate and CoA biosynthesis
